# Thhalv10017396m.g targets

Organism: Eutrema salsugineum
Source: PlantRegMap
Method: promoter scan with the factor's binding motif, no further support

Genes with the motif in their promoter (364):
Thhalv10023094m.g, Thhalv10022933m.g, Thhalv10019812m.g, Thhalv10013858m.g, Thhalv10006379m.g, Thhalv10024735m.g, Thhalv10007118m.g, Thhalv10001023m.g, Thhalv10011545m.g, Thhalv10005553m.g, Thhalv10015743m.g, Thhalv10006678m.g, Thhalv10002772m.g, Thhalv10022688m.g, Thhalv10019687m.g, Thhalv10009780m.g, Thhalv10028002m.g, Thhalv10023301m.g, Thhalv10015374m.g, Thhalv10021103m.g, Thhalv10029062m.g, Thhalv10003828m.g, Thhalv10002679m.g, Thhalv10000939m.g, Thhalv10018756m.g,
Thhalv10015933m.g, Thhalv10016170m.g, Thhalv10017342m.g, Thhalv10012455m.g, Thhalv10013592m.g, Thhalv10027316m.g, Thhalv10018372m.g, Thhalv10006875m.g, Thhalv10012003m.g, Thhalv10025118m.g, Thhalv10003981m.g, Thhalv10000447m.g, Thhalv10001080m.g, Thhalv10008639m.g, Thhalv10025906m.g, Thhalv10025991m.g, Thhalv10002016m.g, Thhalv10024990m.g, Thhalv10026129m.g, Thhalv10016581m.g, Thhalv10022817m.g, Thhalv10011712m.g, Thhalv10015241m.g, Thhalv10023395m.g, Thhalv10027743m.g,
Thhalv10002087m.g, Thhalv10023321m.g, Thhalv10006805m.g, Thhalv10018715m.g, Thhalv10017532m.g, Thhalv10009639m.g, Thhalv10001659m.g, Thhalv10027733m.g, Thhalv10027576m.g, Thhalv10019260m.g, Thhalv10019119m.g, Thhalv10010982m.g, Thhalv10006915m.g, Thhalv10009733m.g, Thhalv10023001m.g, Thhalv10002309m.g, Thhalv10017305m.g, Thhalv10028598m.g, Thhalv10025064m.g, Thhalv10018904m.g, Thhalv10018313m.g, Thhalv10027987m.g, Thhalv10026949m.g, Thhalv10025017m.g, Thhalv10010701m.g,
Thhalv10017534m.g, Thhalv10003205m.g, Thhalv10004651m.g, Thhalv10000301m.g, Thhalv10012979m.g, Thhalv10013401m.g, Thhalv10026924m.g, Thhalv10007675m.g, Thhalv10002451m.g, Thhalv10011479m.g, Thhalv10003881m.g, Thhalv10010565m.g, Thhalv10027159m.g, Thhalv10018878m.g, Thhalv10003131m.g, Thhalv10006925m.g, Thhalv10014779m.g, Thhalv10024087m.g, Thhalv10024617m.g, Thhalv10014804m.g, Thhalv10015425m.g, Thhalv10009991m.g, Thhalv10019170m.g, Thhalv10018712m.g, Thhalv10005602m.g,
Thhalv10028896m.g, Thhalv10027602m.g, Thhalv10016840m.g, Thhalv10018871m.g, Thhalv10002445m.g, Thhalv10012688m.g, Thhalv10023558m.g, Thhalv10003435m.g, Thhalv10017667m.g, Thhalv10000816m.g, Thhalv10015359m.g, Thhalv10006382m.g, Thhalv10003136m.g, Thhalv10008064m.g, Thhalv10024497m.g, Thhalv10007754m.g, Thhalv10024312m.g, Thhalv10008132m.g, Thhalv10000214m.g, Thhalv10000664m.g, Thhalv10019765m.g, Thhalv10014252m.g, Thhalv10000999m.g, Thhalv10008688m.g, Thhalv10025474m.g,
Thhalv10019395m.g, Thhalv10000560m.g, Thhalv10004036m.g, Thhalv10025778m.g, Thhalv10018358m.g, Thhalv10015514m.g, Thhalv10000415m.g, Thhalv10025260m.g, Thhalv10022237m.g, Thhalv10028989m.g, Thhalv10006737m.g, Thhalv10014413m.g, Thhalv10005296m.g, Thhalv10017468m.g, Thhalv10008231m.g, Thhalv10008480m.g, Thhalv10027123m.g, Thhalv10025495m.g, Thhalv10028347m.g, Thhalv10001012m.g, Thhalv10013242m.g, Thhalv10016533m.g, Thhalv10021973m.g, Thhalv10007472m.g, Thhalv10026916m.g,
Thhalv10020831m.g, Thhalv10013507m.g, Thhalv10008933m.g, Thhalv10004005m.g, Thhalv10026144m.g, Thhalv10009883m.g, Thhalv10007216m.g, Thhalv10021837m.g, Thhalv10016564m.g, Thhalv10010591m.g, Thhalv10021620m.g, Thhalv10005991m.g, Thhalv10012187m.g, Thhalv10005940m.g, Thhalv10017991m.g, Thhalv10004370m.g, Thhalv10014657m.g, Thhalv10017132m.g, Thhalv10017916m.g, Thhalv10016141m.g, Thhalv10020666m.g, Thhalv10013516m.g, Thhalv10024076m.g, Thhalv10007243m.g, Thhalv10015806m.g,
Thhalv10026639m.g, Thhalv10014214m.g, Thhalv10018599m.g, Thhalv10000670m.g, Thhalv10013076m.g, Thhalv10012304m.g, Thhalv10015818m.g, Thhalv10023327m.g, Thhalv10005397m.g, Thhalv10027554m.g, Thhalv10019127m.g, Thhalv10002043m.g, Thhalv10015116m.g, Thhalv10005733m.g, Thhalv10005703m.g, Thhalv10012247m.g, Thhalv10015193m.g, Thhalv10011178m.g, Thhalv10006948m.g, Thhalv10024427m.g, Thhalv10025803m.g, Thhalv10018698m.g, Thhalv10026361m.g, Thhalv10001468m.g, Thhalv10014753m.g,
Thhalv10013439m.g, Thhalv10020427m.g, Thhalv10016475m.g, Thhalv10011228m.g, Thhalv10008383m.g, Thhalv10004730m.g, Thhalv10001190m.g, Thhalv10027144m.g, Thhalv10013479m.g, Thhalv10023969m.g, Thhalv10025373m.g, Thhalv10009590m.g, Thhalv10023376m.g, Thhalv10018045m.g, Thhalv10018719m.g, Thhalv10019396m.g, Thhalv10026620m.g, Thhalv10023002m.g, Thhalv10012363m.g, Thhalv10019918m.g, Thhalv10028029m.g, Thhalv10027742m.g, Thhalv10027427m.g, Thhalv10018373m.g, Thhalv10025027m.g,
Thhalv10013905m.g, Thhalv10000599m.g, Thhalv10013718m.g, Thhalv10018544m.g, Thhalv10008818m.g, Thhalv10002279m.g, Thhalv10001149m.g, Thhalv10029295m.g, Thhalv10021107m.g, Thhalv10025767m.g, Thhalv10025073m.g, Thhalv10014064m.g, Thhalv10023916m.g, Thhalv10006947m.g, Thhalv10023330m.g, Thhalv10028527m.g, Thhalv10000920m.g, Thhalv10002293m.g, Thhalv10006607m.g, Thhalv10010905m.g, Thhalv10008094m.g, Thhalv10024247m.g, Thhalv10000341m.g, Thhalv10012298m.g, Thhalv10019176m.g,
Thhalv10007154m.g, Thhalv10014362m.g, Thhalv10003271m.g, Thhalv10007996m.g, Thhalv10005627m.g, Thhalv10003849m.g, Thhalv10002844m.g, Thhalv10013682m.g, Thhalv10012038m.g, Thhalv10012026m.g, Thhalv10016631m.g, Thhalv10017245m.g, Thhalv10015475m.g, Thhalv10007943m.g, Thhalv10011957m.g, Thhalv10015620m.g, Thhalv10005945m.g, Thhalv10018488m.g, Thhalv10015336m.g, Thhalv10024700m.g, Thhalv10011070m.g, Thhalv10026978m.g, Thhalv10000268m.g, Thhalv10027251m.g, Thhalv10023807m.g,
Thhalv10005704m.g, Thhalv10026946m.g, Thhalv10028822m.g, Thhalv10015023m.g, Thhalv10012265m.g, Thhalv10009481m.g, Thhalv10012406m.g, Thhalv10016199m.g, Thhalv10000935m.g, Thhalv10003380m.g, Thhalv10019859m.g, Thhalv10024058m.g, Thhalv10025861m.g, Thhalv10004961m.g, Thhalv10024259m.g, Thhalv10023968m.g, Thhalv10006281m.g, Thhalv10017430m.g, Thhalv10015600m.g, Thhalv10014988m.g, Thhalv10022618m.g, Thhalv10029175m.g, Thhalv10008520m.g, Thhalv10003960m.g, Thhalv10007564m.g,
Thhalv10000182m.g, Thhalv10003260m.g, Thhalv10016310m.g, Thhalv10021258m.g, Thhalv10022773m.g, Thhalv10027745m.g, Thhalv10029341m.g, Thhalv10001067m.g, Thhalv10015386m.g, Thhalv10006110m.g, Thhalv10011217m.g, Thhalv10010073m.g, Thhalv10027041m.g, Thhalv10018347m.g, Thhalv10012510m.g, Thhalv10013298m.g, Thhalv10012322m.g, Thhalv10012848m.g, Thhalv10000095m.g, Thhalv10006478m.g, Thhalv10010070m.g, Thhalv10014711m.g, Thhalv10028493m.g, Thhalv10014127m.g, Thhalv10015031m.g,
Thhalv10027610m.g, Thhalv10023252m.g, Thhalv10013658m.g, Thhalv10024426m.g, Thhalv10018225m.g, Thhalv10013994m.g, Thhalv10001610m.g, Thhalv10009029m.g, Thhalv10024623m.g, Thhalv10017356m.g, Thhalv10022080m.g, Thhalv10013649m.g, Thhalv10029379m.g, Thhalv10025788m.g, Thhalv10007268m.g, Thhalv10012341m.g, Thhalv10011433m.g, Thhalv10025592m.g, Thhalv10011721m.g, Thhalv10018628m.g, Thhalv10019818m.g, Thhalv10025613m.g, Thhalv10027947m.g, Thhalv10010768m.g, Thhalv10022331m.g,
Thhalv10007361m.g, Thhalv10016806m.g, Thhalv10014201m.g, Thhalv10004409m.g, Thhalv10008003m.g, Thhalv10009967m.g, Thhalv10011258m.g, Thhalv10005777m.g, Thhalv10020331m.g, Thhalv10025417m.g, Thhalv10007680m.g, Thhalv10026758m.g, Thhalv10022253m.g, Thhalv10026750m.g
